Fonsecaea multimorphosa CBS 102226 (Fonmu1)
===========================================

Carbohydrate-active enzymes of this genome, by CAZy family (JGI protein ids).
Taxonomy ID: 1442371
Lineage: cellular organisms; Eukaryota; Opisthokonta; Fungi; Dikarya; Ascomycota; saccharomyceta; Pezizomycotina; leotiomyceta; Eurotiomycetes; Chaetothyriomycetidae; Chaetothyriales; Herpotrichiellaceae; Fonsecaea; Fonsecaea multimorphosa
PMID: 28348446
Glycoside Hydrolases (GH) in 155 proteins; GlycosylTransferases (GT) in 97 proteins; Carbohydrate Esterases (CE) in 9 proteins; Auxiliary Activitys (AA) in 57 proteins; Carbohydrate-Binding Modules (CBM) in 11 proteins

GH1
  8448
  10624
GH2
  10852
  3281
  6570
  91
  7432
  120
GH3
  2322
  5211
  8863
  8127
  9810
  11104
  9481
  7656
GH5
  4464
  7154
  11212
  3549
  8008
  10661
  6937
  10909
GH10
  11210
  6742
GH11
  6064
GH12
  1400
GH13
  1008
  5983
  2799
  4804
  11526
  11198
GH13+GH133
  8003
GH13+GT5
  1722
GH15
  9057
GH15+CBM20
  5127
GH16
  2117
  2445
  1365
  3523
  551
  8647
  393
  1355
  7424
  9747
  4306
  1728
  6461
  5782
  3680
GH16+CBM50+CBM50
  2516
GH17
  3719
  8322
  4635
  6637
  8022
  5495
  11808
  11679
GH18
  4373
  8130
  6295
  6280
GH20
  7843
  9104
GH24
  793
GH27
  3738
  3946
GH28
  6187
  2228
GH30
  5477
GH31
  3138
  11735
  837
  10326
  10988
  7147
  3775
  6966
GH32
  3400
  7018
GH35
  4181
  7956
  6744
GH36
  6500
GH37
  4290
GH38
  7774
GH43
  6365
  7400
  11442
  11278
  1444
  5631
GH43+CBM91
  1105
  6743
GH45
  4236
GH47
  7705
  1940
  4633
  9238
  6636
GH51
  3918
GH55
  3315
  9121
  3128
  7008
GH63
  2844
GH64
  7244
  85
GH65
  10020
GH67
  11084
GH71
  6300
GH72
  11349
  8377
  9533
GH72+CBM43
  4047
GH76
  11898
  7685
  4992
  4620
GH78
  7029
GH79
  4874
  3519
GH81
  1797
GH85
  9515
GH95
  11764
  345
GH105
  3058
GH125
  669
GH127
  3348
GH128
  3078
  7624
  964
GH130
  2688
GH132
  11035
  3282
GH152
  7381
GH154
  939
GHnc
  11475
  8178
  6535
  4529
  6677
  3991
  11247
  5356
  9193
  6080
  8281
GT1
  1427
  5008
  4033
  5181
  10328
  2069
  10553
GT2
  10770
  1399
  2174
  5460
  11668
  2173
  3364
  8129
  6517
  10138
  7283
  7611
  8147
  4554
GT3
  8269
GT4
  5368
  9169
  8376
  11832
  10541
  5670
GT8
  2935
  2761
  3288
  7940
GT15
  735
  6357
  425
  5021
GT20
  3602
  4420
  4000
  3634
  4008
GT21
  11670
GT22
  359
  12004
  7452
  2877
GT24
  4519
GT32
  6140
  5830
  3603
  7594
GT33
  11223
GT34
  10811
  255
GT35
  10977
GT39
  9421
  2650
GT41
  10204
GT48
  4046
GT50
  7501
GT57
  8484
  1155
GT58
  6582
GT59
  9849
GT62
  8731
  10998
  6031
GT66
  12026
GT69
  7860
  6833
  8145
  5452
  1917
GT71
  5756
  6672
  1915
  8724
GT76
  2663
GT90
  9460
  10615
  307
  3934
GT91
  1914
  11078
GTnc
  564
  1910
  7939
  6462
  2375
  3604
  1918
  3973
  3942
  1909
  550
  10485
CE1
  9070
CE4
  5333
  5335
  5270
  2226
  5527
CE9
  2696
  7781
CE16
  5403
AA1
  9183
  8105
  6423
  8907
  2906
  6711
  7399
  6738
  8321
  11008
  11500
  3189
  2442
  96
AA2
  5108
  3534
AA3
  7384
  11134
  6443
  1433
  7496
  10905
  8604
  5591
  5646
  3713
  8287
  3329
  1306
  11778
  7429
  11235
  10431
  7829
  10114
  6432
  8530
  8370
  2325
  4119
  7430
AA4
  9593
  1056
  4255
  9062
  3006
  2352
  6238
AA5
  10605
  10606
AA6
  11490
  2460
  10252
AA11
  6409
  8709
AA12
  6503
AA14
  3028
CBM18+GH16
  7204
CBM21
  3163
CBM48
  2490
  4534
CBM48+GH13
  11641
CBM50
  9914